7-cyano-7-deazaguanine biosynthesis in Croceibacterium xixiisoli

Class: Purine metabolism. Proteins placed by automatic annotation (unreviewed entries).

Member: 7-carboxy-7-deazaguanine synthase (EC 4.3.99.3). Genes: queE (GRI97_03805, A0A6I4TSH6)
  6-carboxy-5,6,7,8-tetrahydropterin + H(+) = 7-carboxy-7-carbaguanine + NH4(+) [RHEA:27974]
Member: 7-cyano-7-deazaguanine synthase (EC 6.3.4.20). Genes: queC (GRI97_14230, A0A6I4TVQ9)
  7-carboxy-7-carbaguanine + NH4(+) + 2 ATP = 7-cyano-7-carbaguanine + 2 AMP + 2 diphosphate + 2 H(+) [RHEA:27982]
